A KEGG organism pathway
Organism: Mammaliicoccus fleurettii (Prokaryotes > Bacteria > Bacilli > Mammaliicoccus)
Projected from a reference pathway through KEGG orthologs, so not all of it need apply to this organism.

## Reaction sequence 1
1) D-Fructose 6-phosphate => D-Glucosamine 6-phosphate. L-Glutamine + D-Fructose 6-phosphate <=> L-Glutamate + D-Glucosamine 6-phosphate (R00768, EC 2.6.1.16). Catalysed by glutamine---fructose-6-phosphate transaminase (isomerizing): glmS (FOB90_04390).
2) D-Glucosamine 6-phosphate <=> alpha-D-Glucosamine 1-phosphate. alpha-D-Glucosamine 1-phosphate <=> D-Glucosamine 6-phosphate (R02060, EC 5.4.2.10). Catalysed by phosphoglucosamine mutase: FOB90_04400.
3) alpha-D-Glucosamine 1-phosphate => N-Acetyl-alpha-D-glucosamine 1-phosphate. Acetyl-CoA + alpha-D-Glucosamine 1-phosphate <=> CoA + N-Acetyl-alpha-D-glucosamine 1-phosphate (R05332, EC 2.3.1.157). Catalysed by bifunctional UDP-N-acetylglucosamine pyrophosphorylase / glucosamine-1-phosphate N-acetyltransferase: glmU (FOB90_08595).
4) N-Acetyl-alpha-D-glucosamine 1-phosphate => UDP-N-acetyl-alpha-D-glucosamine. UTP + N-Acetyl-alpha-D-glucosamine 1-phosphate <=> Diphosphate + UDP-N-acetyl-alpha-D-glucosamine (R00416, EC 2.7.7.23). Catalysed by bifunctional UDP-N-acetylglucosamine pyrophosphorylase / glucosamine-1-phosphate N-acetyltransferase: glmU.
5) UDP-N-acetyl-alpha-D-glucosamine => UDP-N-acetyl-3-(1-carboxyvinyl)-D-glucosamine. Phosphoenolpyruvate + UDP-N-acetyl-alpha-D-glucosamine <=> UDP-N-acetyl-3-(1-carboxyvinyl)-D-glucosamine + Orthophosphate (R00660, EC 2.5.1.7). Catalysed by UDP-N-acetylglucosamine 1-carboxyvinyltransferase: murA (FOB90_04155), FOB90_04275.
6) UDP-N-acetyl-3-(1-carboxyvinyl)-D-glucosamine => UDP-N-acetylmuramate. UDP-N-acetylmuramate + NAD+ <=> UDP-N-acetyl-3-(1-carboxyvinyl)-D-glucosamine + NADH + H+ (R03191, EC 1.3.1.98). Catalysed by UDP-N-acetylmuramate dehydrogenase: FOB90_09955. Alternatively: UDP-N-acetylmuramate + NADP+ <=> UDP-N-acetyl-3-(1-carboxyvinyl)-D-glucosamine + NADPH + H+ (R03192, EC 1.3.1.98). Catalysed by UDP-N-acetylmuramate dehydrogenase: FOB90_09955.

## Reaction sequence 2
1) alpha-D-Glucose => alpha-D-Glucose 6-phosphate. ATP + alpha-D-Glucose <=> ADP + alpha-D-Glucose 6-phosphate (R01786, EC 2.7.1.2). Catalysed by glucokinase: FOB90_01680.
2) alpha-D-Glucose 6-phosphate <=> D-Glucose 1-phosphate. D-Glucose 1-phosphate <=> alpha-D-Glucose 6-phosphate (R00959, EC 5.4.2.2). Catalysed by phosphoglucomutase: FOB90_10985.
3) D-Glucose 1-phosphate <=> UDP-glucose. UTP + D-Glucose 1-phosphate <=> Diphosphate + UDP-glucose (R00289, EC 2.7.7.9). Catalysed by UTP--glucose-1-phosphate uridylyltransferase: galU (FOB90_06360).

## Reaction sequence 3
1) alpha-D-Galactose => alpha-D-Galactose 1-phosphate. ATP + alpha-D-Galactose <=> ADP + alpha-D-Galactose 1-phosphate (R01092, EC 2.7.1.6). Catalysed by galactokinase: FOB90_04930.
2) alpha-D-Galactose 1-phosphate <=> UDP-alpha-D-galactose. UDP-glucose + alpha-D-Galactose 1-phosphate <=> D-Glucose 1-phosphate + UDP-alpha-D-galactose (R00955, EC 2.7.7.12). Catalysed by UDPglucose--hexose-1-phosphate uridylyltransferase: galT (FOB90_04920).

## Further reactions
  D-Fructose 6-phosphate <=> D-Mannose 6-phosphate. D-Mannose 6-phosphate <=> D-Fructose 6-phosphate (R00772, EC 5.3.1.8). Catalysed by mannose-6-phosphate isomerase: manA (FOB90_04370).
  UDP-glucose <=> UDP-alpha-D-galactose (R00291, EC 5.1.3.2). Catalysed by UDP-glucose 4-epimerase: galE (FOB90_04925).
  D-Glucosamine 6-phosphate => D-Fructose 6-phosphate. D-Glucosamine 6-phosphate + H2O <=> D-Fructose 6-phosphate + Ammonia (R00765, EC 3.5.99.6). Catalysed by glucosamine-6-phosphate deaminase: nagB (FOB90_09050).
  UDP-N-acetyl-alpha-D-glucosamine <=> UDP-N-acetyl-D-mannosamine (R00420, EC 5.1.3.14). Catalysed by UDP-N-acetylglucosamine 2-epimerase (non-hydrolysing): FOB90_04210.
  N-Acetyl-D-mannosamine 6-phosphate <=> N-Acetyl-D-glucosamine 6-phosphate. N-Acetyl-D-glucosamine 6-phosphate <=> N-Acetyl-D-mannosamine 6-phosphate (R02087, EC 5.1.3.9). Catalysed by N-acylglucosamine-6-phosphate 2-epimerase: FOB90_09045.
  N-Acetyl-D-glucosamine 6-phosphate => D-Glucosamine 6-phosphate. N-Acetyl-D-glucosamine 6-phosphate + H2O <=> D-Glucosamine 6-phosphate + Acetate (R02059, EC 3.5.1.25). Catalysed by N-acetylglucosamine-6-phosphate deacetylase: nagA (FOB90_06855).
  N-Acetyl-D-glucosamine => N-Acetyl-D-glucosamine 6-phosphate. Protein N(pi)-phospho-L-histidine + N-Acetyl-D-glucosamine <=> Protein histidine + N-Acetyl-D-glucosamine 6-phosphate (R05199, EC 2.7.1.193). Catalysed by sugar PTS system EIIA component: FOB90_01150.
  Chitosan => D-Glucosaminide. Chitosan + H2O <=> D-Glucosaminide + Chitosan (R02833, EC 3.2.1.132). Catalysed by chitosanase: FOB90_07050.
  N-Acetylmuramic acid 6-phosphate <=> N-Acetyl-D-glucosamine 6-phosphate. (R)-Lactate + N-Acetyl-D-glucosamine 6-phosphate <=> N-Acetylmuramic acid 6-phosphate + H2O (R08555, EC 4.2.1.126). Catalysed by N-acetylmuramic acid 6-phosphate etherase: murQ (FOB90_07255).
  N-Acetylmuramate => N-Acetylmuramic acid 6-phosphate. N-Acetylmuramate + Protein N(pi)-phospho-L-histidine <=> N-Acetylmuramic acid 6-phosphate + Protein histidine (R08559, EC 2.7.1.192). Catalysed by sugar PTS system EIIA component: FOB90_01150.
  alpha-D-Glucose 6-phosphate <=> beta-D-Fructose 6-phosphate (R02740, EC 5.3.1.9). Catalysed by glucose-6-phosphate isomerase: FOB90_10545.
  alpha-D-Glucose 6-phosphate <=> D-Fructose 6-phosphate (R13199, EC 5.3.1.9). Catalysed by glucose-6-phosphate isomerase: FOB90_10545.
  D-Mannose => D-Mannose 6-phosphate. Protein N(pi)-phospho-L-histidine + D-Mannose <=> Protein histidine + D-Mannose 6-phosphate (R02630, EC 2.7.1.191). Catalysed by mannose PTS system EIIA component: FOB90_06860; mannose PTS system EIIC component: FOB90_06870.
  D-Glucose => alpha-D-Glucose 6-phosphate. Protein N(pi)-phospho-L-histidine + D-Glucose <=> Protein histidine + alpha-D-Glucose 6-phosphate (R02738, EC 2.7.1.199). Catalysed by sugar PTS system EIIA component: FOB90_01150; glucose PTS system EIICBA or EIICB component: FOB90_00600, FOB90_06835.

This pathway is Amino sugar and nucleotide sugar metabolism - Mammaliicoccus fleurettii.
KEGG pathway sff00520
Class: Metabolism > Glycan biosynthesis and metabolism

## Modules complete in this genome
  UDP-Glc biosynthesis, Glc => UDP-Glc (M00549)
  UDP-Gal biosynthesis, Gal => UDP-Gal (M00554)
  UDP-GlcNAc biosynthesis, prokaryotes, Fru-6P => UDP-GlcNAc (M00909)
  UDP-MurNAc biosynthesis, Fru-6P => UDP-MurNAc (M00995)
